EMBL GEMs Thermotalea metallivorans B2 1: Folate Metabolism
Organism: Thermotalea metallivorans B2 1
10 reactions and 5 genes.
The model file names no subsystems; reactions are grouped by the subsystem or pathway that their identifiers have in BiGG, VMH, KEGG or MetaCyc, so a group may be only a fragment of its pathway.

1. Formimidoyltransferase cyclodeaminase reversible (FTCD), EC 4.3.1.4
   2 H+ + 5forthf c → 5,10-Methenyltetrahydrofolate + Ammonium  (cytosol)

2. Methenyltetrahydrofolate cyclohydrolase (MTHFC), EC 3.5.4.9
   H2O + 5,10-Methenyltetrahydrofolate ⇌ 10-Formyltetrahydrofolate + H+  (cytosol)
   Genes: WP_068555174.1 or WP_068556213.1 or WP_068556216.1

3. Methylenetetrahydrofolate dehydrogenase (NADP) (MTHFD), EC 1.5.1.5
   5,10-Methylenetetrahydrofolate + NADP+ ⇌ 5,10-Methenyltetrahydrofolate + NADPH  (cytosol)
   Genes: WP_068555174.1

4. Tetrahydrofolate aminomethyltransferase (THFAT), EC 2.1.2.10
   H2O + 5,10-Methenyltetrahydrofolate → 5-Formyltetrahydrofolate + H+  (cytosol)

5. Aminomethyltransferase (FOMETRi), EC 2.1.2.10
   5-Formyltetrahydrofolate + H+ → H2O + 5,10-Methenyltetrahydrofolate  (cytosol)
   Genes: WP_068557132.1

6. 5 formethyltetrahydrofolate cyclo ligase (FTHFCL), EC 6.3.3.2
   5-Formyltetrahydrofolate + ATP → ADP + 5,10-Methenyltetrahydrofolate + Phosphate  (cytosol)
   Genes: WP_068557132.1

7. 5-Formyltetrahydrofolate (GLUFT), EC 2.1.2.5
   5-Formyltetrahydrofolate + L-Glutamate + H+ → 5,6,7,8-Tetrahydrofolate + N-Formyl-L-glutamate  (cytosol)
   Genes: WP_083525044.1

8. Formate-tetrahydrofolate ligase (FTHFLi), EC 6.3.4.3
   ATP + Formate + 5,6,7,8-Tetrahydrofolate → 10-Formyltetrahydrofolate + ADP + Phosphate  (cytosol)
   Genes: WP_068555174.1 or WP_068556216.1

9. Formimidoyltransferase cyclodeaminase (GLUFORT), EC 4.3.1.4
   L-Glutamate + 5forthf c ⇌ H+ + 5,6,7,8-Tetrahydrofolate + N-Formimidoyl-L-glutamate  (cytosol)
   Genes: WP_083525044.1

10. Glycolaldehyde dehydrogenase (GCALDD), EC 1.2.1.21
   Glycolaldehyde + H2O + NAD+ → Glycolate + 2 H+ + NADH  (cytosol)